A KEGG organism pathway
Organism: Cronobacter universalis (Prokaryotes > Bacteria > Enterobacteria > Cronobacter)
Genes are placed on KEGG's reference pathway by orthology. The organism may not use every step.

[Reaction sequence 1]
1) 5-Phospho-alpha-D-ribose 1-diphosphate + L-Glutamine => 5-Phosphoribosylamine. 5-Phosphoribosylamine + Diphosphate + L-Glutamate <=> L-Glutamine + 5-Phospho-alpha-D-ribose 1-diphosphate + H2O (R01072, EC 2.4.2.14). Catalysed by amidophosphoribosyltransferase: AFK65_13835.
2) 5-Phosphoribosylamine => 5'-Phosphoribosylglycinamide. ATP + 5-Phosphoribosylamine + Glycine <=> ADP + Orthophosphate + 5'-Phosphoribosylglycinamide (R04144, EC 6.3.4.13). Catalysed by phosphoribosylamine---glycine ligase: AFK65_01690.
3) 5'-Phosphoribosylglycinamide => 5'-Phosphoribosyl-N-formylglycinamide. 10-Formyltetrahydrofolate + 5'-Phosphoribosylglycinamide <=> Tetrahydrofolate + 5'-Phosphoribosyl-N-formylglycinamide (R04325, EC 2.1.2.2). Catalysed by phosphoribosylglycinamide formyltransferase 1: purN (AFK65_14525). Alternatively: Formate + ATP + 5'-Phosphoribosylglycinamide <=> ADP + Orthophosphate + 5'-Phosphoribosyl-N-formylglycinamide (R06974, EC 6.3.1.21). Catalysed by phosphoribosylglycinamide formyltransferase 2: AFK65_11925.
4) 5'-Phosphoribosyl-N-formylglycinamide => 2-(Formamido)-N1-(5'-phosphoribosyl)acetamidine. ATP + 5'-Phosphoribosyl-N-formylglycinamide + L-Glutamine + H2O <=> ADP + Orthophosphate + 2-(Formamido)-N1-(5'-phosphoribosyl)acetamidine + L-Glutamate (R04463, EC 6.3.5.3). Catalysed by phosphoribosylformylglycinamidine synthase: AFK65_14790.
5) 2-(Formamido)-N1-(5'-phosphoribosyl)acetamidine => Aminoimidazole ribotide. ATP + 2-(Formamido)-N1-(5'-phosphoribosyl)acetamidine <=> ADP + Orthophosphate + Aminoimidazole ribotide (R04208, EC 6.3.3.1). Catalysed by phosphoribosylformylglycinamidine cyclo-ligase: AFK65_14520.
6) Aminoimidazole ribotide => 5-Carboxyamino-1-(5-phospho-D-ribosyl)imidazole. ATP + Aminoimidazole ribotide + HCO3- <=> ADP + Orthophosphate + 5-Carboxyamino-1-(5-phospho-D-ribosyl)imidazole (R07404, EC 6.3.4.18). Catalysed by 5-(carboxyamino)imidazole ribonucleotide synthase: AFK65_05415.
7) 5-Carboxyamino-1-(5-phospho-D-ribosyl)imidazole <=> 1-(5-Phospho-D-ribosyl)-5-amino-4-imidazolecarboxylate (R07405, EC 5.4.99.18). Catalysed by 5-(carboxyamino)imidazole ribonucleotide mutase: purE (AFK65_05420).
8) 1-(5-Phospho-D-ribosyl)-5-amino-4-imidazolecarboxylate <=> 1-(5'-Phosphoribosyl)-5-amino-4-(N-succinocarboxamide)-imidazole. ATP + 1-(5-Phospho-D-ribosyl)-5-amino-4-imidazolecarboxylate + L-Aspartate <=> ADP + Orthophosphate + 1-(5'-Phosphoribosyl)-5-amino-4-(N-succinocarboxamide)-imidazole (R04591, EC 6.3.2.6). Catalysed by phosphoribosylaminoimidazole-succinocarboxamide synthase: AFK65_14465.
9) 1-(5'-Phosphoribosyl)-5-amino-4-(N-succinocarboxamide)-imidazole <=> 1-(5'-Phosphoribosyl)-5-amino-4-imidazolecarboxamide. 1-(5'-Phosphoribosyl)-5-amino-4-(N-succinocarboxamide)-imidazole <=> Fumarate + 1-(5'-Phosphoribosyl)-5-amino-4-imidazolecarboxamide (R04559, EC 4.3.2.2). Catalysed by adenylosuccinate lyase: AFK65_07900.
10) 1-(5'-Phosphoribosyl)-5-amino-4-imidazolecarboxamide => 1-(5'-Phosphoribosyl)-5-formamido-4-imidazolecarboxamide. 10-Formyltetrahydrofolate + 1-(5'-Phosphoribosyl)-5-amino-4-imidazolecarboxamide <=> Tetrahydrofolate + 1-(5'-Phosphoribosyl)-5-formamido-4-imidazolecarboxamide (R04560, EC 2.1.2.3). Catalysed by phosphoribosylaminoimidazolecarboxamide formyltransferase / IMP cyclohydrolase: purH (AFK65_01695).
11) 1-(5'-Phosphoribosyl)-5-formamido-4-imidazolecarboxamide <=> IMP. IMP + H2O <=> 1-(5'-Phosphoribosyl)-5-formamido-4-imidazolecarboxamide (R01127, EC 3.5.4.10). Catalysed by phosphoribosylaminoimidazolecarboxamide formyltransferase / IMP cyclohydrolase: purH.

[Reaction sequence 2 (genes listed for only part of it)]
1) AMP => IMP. Reaction R00181. No gene is listed for this step.
2) IMP => Inosine. IMP + H2O <=> Inosine + Orthophosphate (R01126, EC 3.1.3.5, 3.1.3.-). Catalysed by 5'-nucleotidase: AFK65_05915; 5'/3'-nucleotidase: surE (AFK65_15415); 5'-nucleotidase / UDP-sugar diphosphatase: ushA (AFK65_05320); GMP/IMP 5'-nucleotidase: AFK65_18305.
3) From the substrate of step 1: AMP => Adenosine. AMP + H2O <=> Adenosine + Orthophosphate (R00183, EC 3.1.3.5). Catalysed by 5'-nucleotidase: AFK65_05915; 5'/3'-nucleotidase: surE; 5'-nucleotidase / UDP-sugar diphosphatase: ushA.
4) Adenosine => Inosine. Adenosine + H2O <=> Inosine + Ammonia (R01560, EC 3.5.4.4). Catalysed by adenosine deaminase: AFK65_09090; purine-nucleoside/S-methyl-5'-thioadenosine phosphorylase / adenosine deaminase: AFK65_14990.
5) Inosine <=> Hypoxanthine. Inosine + Orthophosphate <=> Hypoxanthine + alpha-D-Ribose 1-phosphate (R01863, EC 2.4.2.1). Catalysed by purine-nucleoside phosphorylase: deoD (AFK65_03080); purine-nucleoside/S-methyl-5'-thioadenosine phosphorylase / adenosine deaminase: AFK65_14990; purine/pyrimidine-nucleoside phosphorylase: AFK65_04805.
6) Hypoxanthine => Xanthine. Hypoxanthine + NAD+ + H2O <=> Xanthine + NADH + H+ (R01768, EC 1.17.1.4). Catalysed by xanthine dehydrogenase YagR molybdenum-binding subunit: AFK65_19145; xanthine dehydrogenase YagS FAD-binding subunit: AFK65_19150; xanthine dehydrogenase YagT iron-sulfur-binding subunit: AFK65_19155.
7) Xanthine => Urate. Xanthine + NAD+ + H2O <=> Urate + NADH + H+ (R02103, EC 1.17.1.4). Catalysed by xanthine dehydrogenase YagR molybdenum-binding subunit: AFK65_19145; xanthine dehydrogenase YagS FAD-binding subunit: AFK65_19150; xanthine dehydrogenase YagT iron-sulfur-binding subunit: AFK65_19155.

[Reaction sequence 3]
1) IMP => Xanthosine 5'-phosphate. IMP + NAD+ + H2O <=> Xanthosine 5'-phosphate + NADH + H+ (R01130, EC 1.1.1.205). Catalysed by IMP dehydrogenase: AFK65_14565.
2) Xanthosine 5'-phosphate => GMP. ATP + Xanthosine 5'-phosphate + Ammonia <=> AMP + Diphosphate + GMP (R01230, EC 6.3.5.2). Catalysed by GMP synthase (glutamine-hydrolysing): guaA (AFK65_14560). Alternatively: ATP + Xanthosine 5'-phosphate + L-Glutamine + H2O <=> AMP + Diphosphate + GMP + L-Glutamate (R01231, EC 6.3.5.2). Catalysed by GMP synthase (glutamine-hydrolysing): guaA.
3) GMP <=> GDP. ATP + GMP <=> ADP + GDP (R00332, EC 2.7.4.8). Catalysed by guanylate kinase: gmk (AFK65_19465).
4) GDP <=> GTP. ATP + GDP <=> ADP + GTP (R00330, EC 2.7.4.6). Catalysed by nucleoside-diphosphate kinase: AFK65_14625.

[Reaction sequence 4]
1) IMP => N6-(1,2-Dicarboxyethyl)-AMP. GTP + IMP + L-Aspartate <=> GDP + Orthophosphate + N6-(1,2-Dicarboxyethyl)-AMP (R01135, EC 6.3.4.4). Catalysed by adenylosuccinate synthase: AFK65_17195.
2) N6-(1,2-Dicarboxyethyl)-AMP => AMP. N6-(1,2-Dicarboxyethyl)-AMP <=> Fumarate + AMP (R01083, EC 4.3.2.2). Catalysed by adenylosuccinate lyase: AFK65_07900.
3) AMP <=> ADP. ATP + AMP <=> 2 ADP (R00127, EC 2.7.4.3). Catalysed by adenylate kinase: adk (AFK65_05285).
4) ADP <=> ATP. ATP + NDP <=> ADP + Nucleoside triphosphate (R00331, EC 2.7.4.6). Catalysed by nucleoside-diphosphate kinase: AFK65_14625.

[Reaction sequence 5]
1) ADP => dADP. dADP + Thioredoxin disulfide + H2O <=> Thioredoxin + ADP (R02017, EC 1.17.4.1). Catalysed by ribonucleoside-diphosphate reductase alpha chain: AFK65_15195, AFK65_13540; ribonucleoside-diphosphate reductase beta chain: AFK65_15200, AFK65_13545.
2) dADP <=> dATP. ATP + dADP <=> ADP + dATP (R01137, EC 2.7.4.6). Catalysed by nucleoside-diphosphate kinase: AFK65_14625.
3) New starting compound: GDP => dGDP. dGDP + Thioredoxin disulfide + H2O <=> GDP + Thioredoxin (R02019, EC 1.17.4.1). Catalysed by ribonucleoside-diphosphate reductase alpha chain: AFK65_15195, AFK65_13540; ribonucleoside-diphosphate reductase beta chain: AFK65_15200, AFK65_13545.
4) dGDP <=> dGTP. ATP + dGDP <=> ADP + dGTP (R01857, EC 2.7.4.6). Catalysed by nucleoside-diphosphate kinase: AFK65_14625.
5) New starting compound: CDP => dCDP. dCDP + Thioredoxin disulfide + H2O <=> Thioredoxin + CDP (R02024, EC 1.17.4.1). Catalysed by ribonucleoside-diphosphate reductase alpha chain: AFK65_15195, AFK65_13540; ribonucleoside-diphosphate reductase beta chain: AFK65_15200, AFK65_13545.
6) dCDP => dCTP. ATP + dCDP <=> ADP + dCTP (R02326, EC 2.7.4.6). Catalysed by nucleoside-diphosphate kinase: AFK65_14625.
7) New starting compound: UDP => dUDP. dUDP + Thioredoxin disulfide + H2O <=> Thioredoxin + UDP (R02018, EC 1.17.4.1). Catalysed by ribonucleoside-diphosphate reductase alpha chain: AFK65_15195, AFK65_13540; ribonucleoside-diphosphate reductase beta chain: AFK65_15200, AFK65_13545.
8) dUDP => dUTP. ATP + dUDP <=> ADP + dUTP (R02331, EC 2.7.4.6). Catalysed by nucleoside-diphosphate kinase: AFK65_14625.

[Reaction sequence 6 (genes listed for only part of it)]
1) GMP => Guanosine. GMP + H2O <=> Guanosine + Orthophosphate (R01227, EC 3.1.3.5, 3.1.3.-). Catalysed by 5'-nucleotidase: AFK65_05915; 5'/3'-nucleotidase: surE; 5'-nucleotidase / UDP-sugar diphosphatase: ushA; GMP/IMP 5'-nucleotidase: AFK65_18305.
2) Guanosine <=> Guanine. Guanosine + Orthophosphate <=> Guanine + alpha-D-Ribose 1-phosphate (R02147, EC 2.4.2.1). Catalysed by purine-nucleoside phosphorylase: deoD; purine-nucleoside/S-methyl-5'-thioadenosine phosphorylase / adenosine deaminase: AFK65_14990; purine/pyrimidine-nucleoside phosphorylase: AFK65_04805.
3) Guanine => Xanthine. Reaction R01676. No gene is listed for this step.
4) Xanthine => Urate. Reaction R02103 (AFK65_19145, AFK65_19150, AFK65_19155), as in step 7 of reaction sequence 2.

[Further reactions]
5-Hydroxyisourate => 5-Hydroxy-2-oxo-4-ureido-2,5-dihydro-1H-imidazole-5-carboxylate. 5-Hydroxyisourate + H2O <=> 5-Hydroxy-2-oxo-4-ureido-2,5-dihydro-1H-imidazole-5-carboxylate (R06601, EC 3.5.2.17). Catalysed by 5-hydroxyisourate hydrolase: AFK65_19210.
D-Ribose 5-phosphate => 5-Phospho-alpha-D-ribose 1-diphosphate. ATP + D-Ribose 5-phosphate <=> AMP + 5-Phospho-alpha-D-ribose 1-diphosphate (R01049, EC 2.7.6.1). Catalysed by ribose-phosphate pyrophosphokinase: AFK65_18120, AFK65_11460.
1-(5'-Phosphoribosyl)-5-amino-4-imidazolecarboxamide <=> 5-Amino-4-imidazolecarboxyamide. 1-(5'-Phosphoribosyl)-5-amino-4-imidazolecarboxamide + Diphosphate <=> 5-Amino-4-imidazolecarboxyamide + 5-Phospho-alpha-D-ribose 1-diphosphate (R04378, EC 2.4.2.7). Catalysed by adenine phosphoribosyltransferase: AFK65_05260.
AMP => Adenine. AMP + H2O <=> Adenine + D-Ribose 5-phosphate (R00182, EC 3.2.2.4). Catalysed by AMP nucleosidase: AFK65_12670; pyrimidine/purine-5'-nucleotide nucleosidase: AFK65_15580.
Hypoxanthine => IMP. IMP + Diphosphate <=> Hypoxanthine + 5-Phospho-alpha-D-ribose 1-diphosphate (R01132, EC 2.4.2.8). Catalysed by hypoxanthine phosphoribosyltransferase: AFK65_03775.
Adenine <=> Deoxyadenosine. Deoxyadenosine + Orthophosphate <=> Adenine + 2-Deoxy-D-ribose 1-phosphate (R02557, EC 2.4.2.1). Catalysed by purine-nucleoside phosphorylase: deoD.
dAMP <=> dADP. ATP + dAMP <=> ADP + dADP (R01547, EC 2.7.4.3). Catalysed by adenylate kinase: adk.
dAMP <=> Deoxyadenosine. dAMP + H2O <=> Deoxyadenosine + Orthophosphate (R02088, EC 3.1.3.5, 3.1.3.89). Catalysed by 5'-nucleotidase: AFK65_05915; 5'/3'-nucleotidase: surE; 5'-deoxynucleotidase: AFK65_13720; 5'-nucleotidase / UDP-sugar diphosphatase: ushA.
Deoxyadenosine => Deoxyinosine. Deoxyadenosine + H2O <=> Deoxyinosine + Ammonia (R02556, EC 3.5.4.4). Catalysed by adenosine deaminase: AFK65_09090.
Deoxyinosine <=> Hypoxanthine. Deoxyinosine + Orthophosphate <=> Hypoxanthine + 2-Deoxy-D-ribose 1-phosphate (R02748, EC 2.4.2.1). Catalysed by purine-nucleoside phosphorylase: deoD.
AMP <=> Adenine. AMP + Diphosphate <=> Adenine + 5-Phospho-alpha-D-ribose 1-diphosphate (R00190, EC 2.4.2.7). Catalysed by adenine phosphoribosyltransferase: AFK65_05260.
Inosine <=> IMP. ATP + Inosine <=> ADP + IMP (R01131, EC 2.7.1.73). Catalysed by inosine kinase: AFK65_05310.
Adenosine <=> Adenine. Adenosine + Orthophosphate <=> Adenine + alpha-D-Ribose 1-phosphate (R01561, EC 2.4.2.1). Catalysed by purine-nucleoside phosphorylase: deoD; purine-nucleoside/S-methyl-5'-thioadenosine phosphorylase / adenosine deaminase: AFK65_14990; purine/pyrimidine-nucleoside phosphorylase: AFK65_04805.
Xanthine => Xanthosine 5'-phosphate. Xanthosine 5'-phosphate + Diphosphate <=> Xanthine + 5-Phospho-alpha-D-ribose 1-diphosphate (R02142, EC 2.4.2.22, 2.4.2.8). Catalysed by hypoxanthine phosphoribosyltransferase: AFK65_03775; xanthine phosphoribosyltransferase: AFK65_04235.
Xanthosine 5'-phosphate => Xanthosine. Xanthosine 5'-phosphate + H2O <=> Xanthosine + Orthophosphate (R02719, EC 3.1.3.5). Catalysed by 5'-nucleotidase: AFK65_05915; 5'/3'-nucleotidase: surE; 5'-nucleotidase / UDP-sugar diphosphatase: ushA.
Xanthosine <=> Xanthine. Xanthosine + Orthophosphate <=> Xanthine + alpha-D-Ribose 1-phosphate (R02297, EC 2.4.2.1). Catalysed by purine-nucleoside phosphorylase: deoD; purine/pyrimidine-nucleoside phosphorylase: AFK65_04805.
Carbamoyl phosphate => HCO3- + Ammonia. ATP + Ammonia + HCO3- <=> ADP + Carbamoyl phosphate + H2O (R00150, EC 2.7.2.2). Catalysed by carbamate kinase: AFK65_02540.
P1,P4-Bis(5'-adenosyl)tetraphosphate => ADP. P1,P4-Bis(5'-adenosyl)tetraphosphate + H2O <=> 2 ADP (R00125, EC 3.6.1.41). Catalysed by bis(5'-nucleosyl)-tetraphosphatase (symmetrical): apaH (AFK65_03405).
ATP => AMP. ATP + H2O <=> AMP + Diphosphate (R00087, EC 3.6.1.9). Catalysed by nucleoside triphosphate diphosphatase: mazG (AFK65_15535).
ATP => 3',5'-Cyclic AMP. ATP <=> 3',5'-Cyclic AMP + Diphosphate (R00089, EC 4.6.1.1). Catalysed by adenylate cyclase, class 1: cyaA (AFK65_01285).
3',5'-Cyclic AMP => AMP. 3',5'-Cyclic AMP + H2O <=> AMP (R00191, EC 3.1.4.53). Catalysed by 3',5'-cyclic-AMP phosphodiesterase: AFK65_16250, AFK65_20000.
ATP => dATP. ATP + Formate <=> dATP + CO2 + H2O (R11634, EC 1.1.98.6). Catalysed by ribonucleoside-triphosphate reductase (formate): AFK65_16850.
GMP => IMP. IMP + Ammonia + NADP+ <=> GMP + NADPH + H+ (R01134, EC 1.7.1.7). Catalysed by GMP reductase: AFK65_03655.
GMP <=> Guanosine. ATP + Guanosine <=> ADP + GMP (R01228, EC 2.7.1.73). Catalysed by inosine kinase: AFK65_05310.
Guanine => GMP. GMP + Diphosphate <=> Guanine + 5-Phospho-alpha-D-ribose 1-diphosphate (R01229, EC 2.4.2.22, 2.4.2.8). Catalysed by hypoxanthine phosphoribosyltransferase: AFK65_03775; xanthine phosphoribosyltransferase: AFK65_04235.
dGTP => dGMP. dGTP + H2O <=> dGMP + Diphosphate (R01855, EC 3.6.1.-). Catalysed by XTP/dITP diphosphohydrolase: AFK65_16155.
dGMP <=> Deoxyguanosine. dGMP + H2O <=> Deoxyguanosine + Orthophosphate (R01968, EC 3.1.3.5, 3.1.3.89). Catalysed by 5'-nucleotidase: AFK65_05915; 5'/3'-nucleotidase: surE; 5'-deoxynucleotidase: AFK65_13720; 5'-nucleotidase / UDP-sugar diphosphatase: ushA.
dGMP <=> dGDP. ATP + dGMP <=> ADP + dGDP (R02090, EC 2.7.4.8). Catalysed by guanylate kinase: gmk.
N6-Succino-2-amino-2'-deoxyadenylate => dZMP. N6-Succino-2-amino-2'-deoxyadenylate <=> dZMP + Fumarate (R12851, EC 4.3.2.2). Catalysed by adenylosuccinate lyase: AFK65_07900.
dZMP => dZDP. dZMP + ATP <=> dZDP + ADP (R12852, EC 2.7.4.8). Catalysed by guanylate kinase: gmk.
dZDP => dZTP. dZDP + ATP <=> dZTP + ADP (R12853, EC 2.7.4.6). Catalysed by nucleoside-diphosphate kinase: AFK65_14625.
Deoxyguanosine <=> Guanine. Deoxyguanosine + Orthophosphate <=> Guanine + 2-Deoxy-D-ribose 1-phosphate (R01969, EC 2.4.2.1). Catalysed by purine-nucleoside phosphorylase: deoD.
dGTP => Deoxyguanosine. dGTP + H2O <=> Deoxyguanosine + Triphosphate (R01856, EC 3.1.5.1). Catalysed by dGTPase: dgt (AFK65_03905).
GTP => GMP. GTP + H2O <=> GMP + Diphosphate (R00426, EC 3.6.1.9). Catalysed by nucleoside triphosphate diphosphatase: mazG.
GTP => Guanosine 3'-diphosphate 5'-triphosphate. ATP + GTP <=> AMP + Guanosine 3'-diphosphate 5'-triphosphate (R00429, EC 2.7.6.5). Catalysed by GTP pyrophosphokinase: relA (AFK65_15540); GTP diphosphokinase / guanosine-3',5'-bis(diphosphate) 3'-diphosphatase: AFK65_19475.
Guanosine 3'-diphosphate 5'-triphosphate <=> Guanosine 3',5'-bis(diphosphate). Guanosine 3'-diphosphate 5'-triphosphate + H2O <=> Guanosine 3',5'-bis(diphosphate) + Orthophosphate (R03409, EC 3.6.1.11, 3.6.1.40). Catalysed by exopolyphosphatase / guanosine-5'-triphosphate,3'-diphosphate pyrophosphatase: AFK65_00890, AFK65_14535.
Guanosine 3',5'-bis(diphosphate) <=> GDP. Guanosine 3',5'-bis(diphosphate) + H2O <=> GDP + Diphosphate (R00336, EC 3.1.7.2). Catalysed by GTP diphosphokinase / guanosine-3',5'-bis(diphosphate) 3'-diphosphatase: AFK65_19475.
GTP => 3',5'-Cyclic GMP. GTP <=> 3',5'-Cyclic GMP + Diphosphate (R00434, EC 4.6.1.1). Catalysed by adenylate cyclase, class 1: cyaA.
GTP => dGTP. GTP + Formate <=> dGTP + CO2 + H2O (R11633, EC 1.1.98.6). Catalysed by ribonucleoside-triphosphate reductase (formate): AFK65_16850.
ITP => IDP. ITP + H2O <=> IDP + Orthophosphate (R00719, EC 3.6.1.73). Catalysed by inosine/xanthosine triphosphatase: yjjX (AFK65_03180).
IDP <=> ITP. ATP + IDP <=> ADP + ITP (R00722, EC 2.7.4.6). Catalysed by nucleoside-diphosphate kinase: AFK65_14625.
ITP => IMP. ITP + H2O <=> IMP + Diphosphate (R00720, EC 3.6.1.66). Catalysed by XTP/dITP diphosphohydrolase: AFK65_16155; nucleoside triphosphate diphosphatase: mazG.
ADP-ribose => D-Ribose 5-phosphate. ADP-ribose + H2O <=> AMP + D-Ribose 5-phosphate (R01054, EC 3.6.1.13, 3.6.1.-). Catalysed by ADP-ribose diphosphatase: nudF (AFK65_16260); ADP compounds hydrolase: nudE (AFK65_18295).
alpha-D-Ribose 1-phosphate <=> D-Ribose 5-phosphate (R01057, EC 5.4.2.2, 5.4.2.7). Catalysed by phosphoglucomutase: AFK65_05990; phosphopentomutase: AFK65_03075.
XTP => Xanthosine 5'-phosphate. XTP + H2O <=> Xanthosine 5'-phosphate + Diphosphate (R02720, EC 3.6.1.66). Catalysed by XTP/dITP diphosphohydrolase: AFK65_16155.
dIDP <=> dITP. ATP + dIDP <=> ADP + dITP (R03530, EC 2.7.4.6). Catalysed by nucleoside-diphosphate kinase: AFK65_14625.
dITP => 2'-Deoxyinosine 5'-phosphate. dITP + H2O <=> 2'-Deoxyinosine 5'-phosphate + Diphosphate (R03531, EC 3.6.1.66). Catalysed by XTP/dITP diphosphohydrolase: AFK65_16155.
2',3'-Cyclic AMP => 3'-AMP. 2',3'-Cyclic AMP + H2O <=> 3'-AMP (R03537, EC 3.1.4.16). Catalysed by 2',3'-cyclic-nucleotide 2'-phosphodiesterase / 3'-nucleotidase: cpdB (AFK65_17055).
3'-AMP => Adenosine. 3'-AMP + H2O <=> Adenosine + Orthophosphate (R01562, EC 3.1.3.6). Catalysed by 2',3'-cyclic-nucleotide 2'-phosphodiesterase / 3'-nucleotidase: cpdB; 5'/3'-nucleotidase: surE.
2',3'-Cyclic GMP => Guanosine 3'-phosphate. 2',3'-Cyclic GMP + H2O <=> Guanosine 3'-phosphate (R05135, EC 3.1.4.16). Catalysed by 2',3'-cyclic-nucleotide 2'-phosphodiesterase / 3'-nucleotidase: cpdB.
Guanosine 3'-phosphate => Guanosine. Guanosine 3'-phosphate + H2O <=> Guanosine + Orthophosphate (R02148, EC 3.1.3.6). Catalysed by 2',3'-cyclic-nucleotide 2'-phosphodiesterase / 3'-nucleotidase: cpdB; 5'/3'-nucleotidase: surE.
Sulfate => Adenylyl sulfate. ATP + Sulfate <=> Diphosphate + Adenylyl sulfate (R00529, EC 2.7.7.4). Catalysed by sulfate adenylyltransferase subunit 1: cysN (AFK65_15455); sulfate adenylyltransferase subunit 2: AFK65_15460.
Adenylyl sulfate => 3'-Phosphoadenylyl sulfate. ATP + Adenylyl sulfate <=> ADP + 3'-Phosphoadenylyl sulfate (R00509, EC 2.7.1.25). Catalysed by adenylylsulfate kinase: AFK65_15450.

[Compounds on the reference map, across all species]
ATP; ADP; CO2; Ammonia; AMP; GDP; Glycine; DNA; GTP; RNA; Glyoxylate; 3'-Phosphoadenylyl sulfate; Adenosine 3',5'-bisphosphate; Sulfate; L-Glutamine; ITP; Urea; IDP; D-Ribose 5-phosphate; 5-Phospho-alpha-D-ribose 1-diphosphate; IMP; dATP; GMP; Adenine; Carbamoyl phosphate; dADP; Oxalate; Adenosine; Adenylyl sulfate; Guanine; Hypoxanthine; dGTP; HCO3-; Inosine; ADP-ribose; Deoxyguanosine; dAMP; dGDP; dGMP; Urate; Xanthine; Guanosine; Allantoate; Deoxyadenosine; 3',5'-Cyclic AMP; (S)-Ureidoglycolate; alpha-D-Ribose 1-phosphate; Xanthosine 5'-phosphate; XTP; Oxalureate; 3',5'-Cyclic GMP; Guanosine 3',5'-bis(diphosphate); P1,P4-Bis(5'-adenosyl)tetraphosphate; P1,P4-Bis(5'-guanosyl) tetraphosphate; dIDP; dITP; 3'-AMP; Oxamate; Xanthosine; (S)-Ureidoglycine; (R)(-)-Allantoin; (S)-Allantoin; 2',3'-Cyclic AMP; N-Formiminoglycine; 5-Phosphoribosylamine; Aminoimidazole ribotide; Adenosine tetraphosphate; Inosine 5'-tetraphosphate; N6-(1,2-Dicarboxyethyl)-AMP; 5'-Phosphoribosylglycinamide; 5-Amino-4-imidazolecarboxyamide; 5'-Phosphoribosyl-N-formylglycinamide; P1,P4-Bis(5'-xanthosyl) tetraphosphate; Guanosine 3'-diphosphate 5'-triphosphate; 2-(Formamido)-N1-(5'-phosphoribosyl)acetamidine; 1-(5'-Phosphoribosyl)-5-amino-4-imidazolecarboxamide; 1-(5'-Phosphoribosyl)-5-formamido-4-imidazolecarboxamide; 1-(5-Phospho-D-ribosyl)-5-amino-4-imidazolecarboxylate; 1-(5'-Phosphoribosyl)-5-amino-4-(N-succinocarboxamide)-imidazole; 5-Aminoimidazole; Deoxyinosine; Urate-3-ribonucleoside; 5-Ureido-4-imidazole carboxylate; 5-Amino-4-imidazole carboxylate; Acetyl adenylate; Guanosine 3'-phosphate; 2',3'-Cyclic GMP; Imidazolone; 2'-Deoxyinosine 5'-phosphate; P1,P3-Bis(5'-adenosyl) triphosphate; 5'-Benzoylphosphoadenosine; 5'-Butyrylphosphoinosine; 5-Hydroxyisourate; 5-Hydroxy-2-oxo-4-ureido-2,5-dihydro-1H-imidazole-5-carboxylate; 5-Carboxyamino-1-(5-phospho-D-ribosyl)imidazole; N6-Succino-2-amino-2'-deoxyadenylate; dZMP; dZDP; dZTP; 8-Hydroxyadenine; 2,8-Dihydroxyadenine

The pathway described above: Purine metabolism - Cronobacter universalis
KEGG pathway cui00230
Class: Metabolism > Nucleotide metabolism

[Modules complete in this genome]
De novo purine biosynthesis, PRPP + glutamine => IMP (M00048)
Adenine ribonucleotide biosynthesis, IMP => ADP,ATP (M00049)
Guanine ribonucleotide biosynthesis, IMP => GDP,GTP (M00050)
Deoxyribonucleotide biosynthesis, ADP/GDP/CDP/UDP => dATP/dGTP/dCTP/dUTP (M00053)
PRPP biosynthesis, ribose-5P => PRPP (M00005)
Adenine ribonucleotide degradation, AMP => Urate (M00958)

[Related pathways]
Pentose phosphate pathway; Arginine biosynthesis; Alanine, aspartate and glutamate metabolism; Glycine, serine and threonine metabolism; Histidine metabolism; Glyoxylate and dicarboxylate metabolism; Thiamine metabolism; Riboflavin metabolism; Folate biosynthesis
